Poly(ribitol phosphate) teichoic acid biosynthesis in Staphylococcus lloydii

Class: Cell wall biogenesis. Proteins placed by automatic annotation (unreviewed entries).

Member: D-ribitol-5-phosphate cytidylyltransferase (EC 2.7.7.40). Genes: tarI (ISP08_02330, A0A7T1B0N7)
  D-ribitol 5-phosphate + CTP + H(+) = CDP-L-ribitol + diphosphate [RHEA:12456]
Member: N-acetylglucosaminyldiphosphoundecaprenol N-acetyl-beta-D-mannosaminyltransferase (EC 2.4.1.187). Genes: ISP08_10535 (A0A7T1AZ44)
  UDP-N-acetyl-alpha-D-mannosamine + N-acetyl-alpha-D-glucosaminyl-di-trans,octa-cis-undecaprenyl diphosphate = N-acetyl-beta-D-mannosaminyl-(1->4)-N-acetyl-alpha-D-glucosaminyl di-trans,octa-cis-undecaprenyl diphosphate + UDP + H(+) [RHEA:16053]
Member: ribitol-5-phosphate 2-dehydrogenase (NADP(+)) (EC 1.1.1.405). Genes: tarJ (ISP08_02335, A0A7T1FA25)
  D-ribitol 5-phosphate + NADP(+) = D-ribulose 5-phosphate + NADPH + H(+) [RHEA:19921]
